# Lipid metabolism > phytosterol biosynthesis > plant sterol pathway > sterol delta24 reductase

Organism: Arabidopsis thaliana
Source: MapMan bin assignment (PLAZA 5.0)

Genes assigned to this bin (1):
- DWF1 (cell elongation protein / DWARF1 / DIMINUTO (DIM))

Identifier: 5.5.1.7
Parent bin: Lipid metabolism > phytosterol biosynthesis > plant sterol pathway
